Organism: Cinara cedri. Proteins placed by automatic annotation (unreviewed entries).

Member: diphosphomevalonate decarboxylase (EC 4.1.1.33). Genes: CINCED_3A025450 (A0A5E4NNF2)
  (R)-5-diphosphomevalonate + ATP = isopentenyl diphosphate + ADP + CO2 + phosphate [RHEA:23732]

Pathway: cholesterol biosynthesis (steroid biosynthesis) in Cinara cedri.
